Basal cell carcinoma - Theropithecus gelada (gelada)
KEGG pathway tge05217
Organism: Theropithecus gelada (gelada) (Eukaryotes > Animals > Mammals > Primates)
Projected from a reference pathway through KEGG orthologs, so not all of it need apply to this organism.
Class: Human Diseases > Cancer: specific types

Interactions and regulation (reference wiring, genes placed by orthology):
  SHH inhibits PTCH1.
  TP53 has lost its interaction with CDKN1A, GADD45G/GADD45A/GADD45B, BAX, BAK1, DDB2 and POLK.
  SMO activates SUFU.
  SUFU has lost its interaction with GLI1 group (GLI1, GLI2, GLI3, 112617179 [GLI2]).
  GLI1 group induces expression of BMP2/BMP4, HHIP, GLI1, PTCH1/PTCH2 and WNT2B group (WNT2B, WNT2, WNT3, WNT3A, WNT4, WNT5A, WNT5B, WNT6, WNT7A, WNT7B, WNT8A, WNT8B, WNT9A, WNT9B, WNT10B, WNT10A, WNT11, WNT16, WNT1, 112617012 [WNT3]).
  WNT2B group activates FZD2 group (FZD2, FZD3, FZD4, FZD8, FZD5, FZD6, FZD1, FZD7, FZD9, FZD10).
  FZD2 group activates DVL2 group (DVL2, DVL3, 112617036 [DVL], 112617045 [DVL]).
  DVL2 group inhibits GSK3B.
  GSK3B inhibits CTNNB1.
  CTNNB1 activates TCF7 group (TCF7, TCF7L1, TCF7L2, LEF1).
  KIF7 binds SUFU.

Genes:
  WNT2B (112617224): protein Wnt-2b isoform X1 [K00182]
  WNT2 (112620705): protein Wnt-2 [K00182]
  WNT3 (112609646): proto-oncogene Wnt-3 [K00312]
  WNT3A (112616995): wingless-type MMTV integration site family, member 3 [K00312]
  112617012: wingless-type MMTV integration site family, member 3 [K00312]
  WNT4 (112630880): protein Wnt-4 [K00408]
  WNT5A (112619680): protein Wnt-5a isoform X1 [K00444]
  WNT5B (112635051): protein Wnt-5b isoform X1 [K00444]
  WNT6 (112636290): protein Wnt-6 [K00445]
  WNT7A (112619206): protein Wnt-7a [K00572]
  WNT7B (112633481): protein Wnt-7b isoform X1 [K00572]
  WNT8A (112626720): protein Wnt-8a [K00714]
  WNT8B (112631846): protein Wnt-8b [K00714]
  WNT9A (112606648): protein Wnt-9a [K01064]
  WNT9B (112609925): protein Wnt-9b [K01064]
  WNT10B (112635335): protein Wnt-10b [K01357]
  WNT10A (112636269): protein Wnt-10a [K01357]
  WNT11 (112606460): protein Wnt-11 [K01384]
  WNT16 (112620719): protein Wnt-16 isoform X1 [K01558]
  APC2 (112612730): adenomatous polyposis coli protein 2 [K02085]
  APC (112625954): adenomatous polyposis coli protein isoform X1 [K02085]
  CTNNB1 (112618943): catenin beta-1 isoform X1 [K02105]
  AXIN1 (112613775): axin-1 isoform X1 [K02157]
  BAX (112613606): apoptosis regulator BAX isoform X1 [K02159]
  FZD2 (112610403): frizzled-2 [K02235]
  FZD3 (112630226): frizzled-3 [K02329]
  DVL2 (112608975): segment polarity protein dishevelled homolog DVL-2 isoform X1 [K02353]
  112617036: segment polarity protein dishevelled [K02353]
  112617045: segment polarity protein dishevelled [K02353]
  DVL3 (112618281): segment polarity protein dishevelled homolog DVL-3 isoform X1 [K02353]
  FZD4 (112607389): frizzled-4 [K02354]
  FZD8 (112631803): frizzled-8 [K02375]
  FZD5 (112636167): frizzled-5 [K02375]
  FZD6 (112630429): frizzled-6 isoform X1 [K02376]
  FZD1 (112621499): frizzled-1 [K02432]
  FZD7 (112636605): frizzled-7 [K02432]
  TCF7 (112626303): LOW QUALITY PROTEIN: transcription factor 7 [K02620]
  FZD9 (112620236): frizzled-9 [K02842]
  FZD10 (112635061): frizzled-10 [K02842]
  GSK3B (112618595): glycogen synthase kinase-3 beta isoform X1 [K03083; EC 2.7.11.26]
  WNT1 (112635320): proto-oncogene Wnt-1 [K03209]
  POLK (112625894): DNA polymerase kappa [K03511; EC 2.7.7.7]
  AXIN2 (112609478): axin-2 isoform X1 [K04385]
  GADD45G (112608708): growth arrest and DNA damage-inducible protein GADD45 gamma [K04402]
  GADD45A (112611273): growth arrest and DNA damage-inducible protein GADD45 alpha isoform X1 [K04402]
  GADD45B (112612483): growth arrest and DNA damage-inducible protein GADD45 beta isoform X1 [K04402]
  TP53 (112610199): cellular tumor antigen p53 isoform X1 [K04451]
  TCF7L1 (112604528): transcription factor 7-like 1 [K04490]
  TCF7L2 (112631247): transcription factor 7-like 2 isoform X1 [K04491]
  LEF1 (112624710): lymphoid enhancer-binding factor 1 isoform X1 [K04492]
  BMP4 (112629358): bone morphogenetic protein 4 isoform X1 [K04662]
  PTCH1 (112608438): protein patched homolog 1 isoform X1 [K06225]
  SMO (112621220): smoothened homolog [K06226]
  SUFU (112631870): suppressor of fused homolog isoform X1 [K06229]
  GLI3 (112621227): transcriptional activator GLI3 isoform X1 [K06230]
  HHIP (112625314): hedgehog-interacting protein [K06231]
  CDKN1A (112623750): cyclin-dependent kinase inhibitor 1 isoform X1 [K06625]
  DDB2 (112606094): DNA damage-binding protein 2 isoform X1 [K10140]
  PTCH2 (112633838): protein patched homolog 2 isoform X1 [K11101]
  SHH (112620976): sonic hedgehog protein isoform X1 [K11988]
  BAK1 (112622824): bcl-2 homologous antagonist/killer isoform X1 [K14021]
  GLI1 (112634035): zinc finger protein GLI1 isoform X1 [K16797]
  GLI2 (112617135): zinc finger protein GLI2 [K16798]
  112617179: zinc finger protein GLI2-like [K16798]
  KIF7 (112629278): kinesin-like protein KIF7 [K18806]
  BMP2 (112633180): bone morphogenetic protein 2 [K21283]
